One subsystem of EMBL GEMs Verminephrobacter aporrectodeae subsp tuberculatae At4, a genome-scale metabolic model of Verminephrobacter aporrectodeae subsp tuberculatae At4: 25 reactions and 16 genes.
The model file names no subsystems; reactions are grouped by the subsystem or pathway that their identifiers have in BiGG, VMH, KEGG or MetaCyc, so a group may be only a fragment of its pathway.

1. 3-deoxy -D-manno-octulosonic -acid 8-phosphate synthase, EC 2.5.1.55
   D-Arabinose 5-phosphate + H2O + Phosphoenolpyruvate -> 3-Deoxy-D-manno-octulosonate 8-phosphate + Phosphate  (cytosol)

2. 3-deoxy-manno-octulosonate-8-phosphatase, EC 3.1.3.45
   H2O + 3-Deoxy-D-manno-octulosonate 8-phosphate -> 3-Deoxy-D-manno-2-octulosonate + Phosphate  (cytosol)
   Genes: WP_010101567.1

3. 3-deoxy-manno-octulosonate cytidylyltransferase, EC 2.7.7.38
   CTP + 3-Deoxy-D-manno-2-octulosonate -> CMP-3-deoxy-D-manno-octulosonate + Diphosphate  (cytosol)
   Genes: WP_040892926.1

4. 3-deoxy-D-manno-octulosonic acid transferase, EC 2.4.99.12
   CMP-3-deoxy-D-manno-octulosonate + 2,3,2'3'-Tetrakis(beta-hydroxymyristoyl)-D-glucosaminyl-1,6-beta-D-glucosamine 1,4'-bisphosphate -> CMP + H+ + KDO-lipid IV(A)  (cytosol)
   Genes: WP_029554222.1

5. 3-deoxy-D-manno-octulosonic acid transferase, EC 2.4.99.13
   CMP-3-deoxy-D-manno-octulosonate + KDO-lipid IV(A) -> CMP + H+ + KDO(2)-lipid IV(A)  (cytosol)
   Genes: WP_029554222.1

6. Endotoxin Synthesis (lauroyl transferase), EC 2.3.1.241
   Dodecanoyl-ACP (n-C12:0ACP) + KDO(2)-lipid IV(A) -> Acyl carrier protein + KDO(2)-lipid IV(A) with laurate  (cytosol)
   Genes: WP_010100235.1

7. UDP-N-acetylglucosamine acyltransferase, EC 2.3.1.129
   (R)-3-Hydroxytetradecanoyl-[acyl-carrier protein] + UDP-N-acetyl-D-glucosamine <-> Acyl carrier protein + UDP-3-O-(3-hydroxytetradecanoyl)-N-acetylglucosamine  (cytosol)
   Genes: WP_010105094.1 or (WP_010105094.1 and WP_010106486.1)

8. UDP-3-O-acetylglucosamine deacetylase, EC 3.5.1.108
   H2O + UDP-3-O-(3-hydroxytetradecanoyl)-N-acetylglucosamine -> Acetate + UDP-3-O-(3-hydroxytetradecanoyl)-D-glucosamine  (cytosol)
   Genes: WP_010105971.1

9. UDP-3-O-(3-hydroxymyristoyl)glucosamine acyltransferase, EC 2.3.1.191
   (R)-3-Hydroxytetradecanoyl-[acyl-carrier protein] + UDP-3-O-(3-hydroxytetradecanoyl)-D-glucosamine -> Acyl carrier protein + H+ + UDP-2,3-bis(3-hydroxytetradecanoyl)glucosamine  (cytosol)
   Genes: WP_010105092.1

10. Lipid A disaccaride synthase, EC 2.4.1.182
   2,3-Bis(3-hydroxytetradecanoyl)-beta-D-glucosaminyl 1-phosphate + UDP-2,3-bis(3-hydroxytetradecanoyl)glucosamine -> H+ + Lipid A Disaccharide + UDP  (cytosol)
   Genes: WP_029554396.1

11. Tetraacyldisaccharide 4'kinase, EC 2.7.1.130
   ATP + Lipid A Disaccharide -> ADP + H+ + 2,3,2'3'-Tetrakis(beta-hydroxymyristoyl)-D-glucosaminyl-1,6-beta-D-glucosamine 1,4'-bisphosphate  (cytosol)
   Genes: WP_010101484.1

12. UDP-sugar hydrolase, EC 3.6.1.54
   H2O + UDP-2,3-bis(3-hydroxytetradecanoyl)glucosamine -> 2 H+ + 2,3-Bis(3-hydroxytetradecanoyl)-beta-D-glucosaminyl 1-phosphate + UMP  (cytosol)
   Genes: WP_010100042.1 or WP_010100980.1

13. Endotoxin Synthesis (myristoyl transferase), EC 2.3.1.243
   KDO(2)-lipid IV(A) with laurate + Myristoyl-ACP (n-C14:0ACP) -> Acyl carrier protein + KDO(2)-lipid (A)  (cytosol)

14. Lipid A transport via ABC system (periplasm)
   ATP [cytosol] + H2O [cytosol] + KDO(2)-lipid (A) [cytosol] -> ADP [cytosol] + H+ [cytosol] + Phosphate [cytosol] + KDO(2)-lipid (A) [periplasm]
   Genes: WP_010100243.1 or WP_081479730.1

15. Phosphoethanolamine transferase (c-C16:1)
   KDO(2)-lipid (A) + Phosphatidylethanolamine (dihexadec-9enoyl, n-C16:1) -> 1,2-Diacyl-sn-glycerol (dihexadec-9-enoyl, n-C16:1) + Phosphoethanolamine KDO(2)-lipid (A)  (periplasm)
   Genes: WP_081479863.1

16. Phosphoethanolamine lipid A transport via vector (periplasm to extracellular)
   Phosphoethanolamine KDO(2)-lipid (A) [periplasm] -> Phosphoethanolamine KDO(2)-lipid (A) [extracellular space]

17. Phosphoethanolamine transferase (c-C16:1)
   KDO(2)-lipid (A) + Phosphatidylethanolamine (dioctadec-11-enoyl, n-C18:1) -> 1,2-Diacyl-sn-glycerol (dioctadec-11-enoyl, n-C18:1) + Phosphoethanolamine KDO(2)-lipid (A)  (periplasm)
   Genes: WP_081479863.1

18. Endotoxin Synthesis (palmitoleoyl ACP)
   Cis-hexadec-9-enoyl-[acyl-carrier protein] (n-C16:1) + KDO(2)-lipid IV(A) -> Acyl carrier protein + KDO(2)-lipid IV(A) with palmitoleoyl  (cytosol)
   Genes: WP_010100233.1

19. Endotoxin Synthesis (myristoyl transferase)
   KDO(2)-lipid IV(A) with palmitoleoyl + Myristoyl-ACP (n-C14:0ACP) -> Acyl carrier protein + Cold adapted KDO(2)-lipid (A)  (cytosol)

20. Lipid (cold) A transport via ABC system (periplasm)
   ATP [cytosol] + H2O [cytosol] + Cold adapted KDO(2)-lipid (A) [cytosol] -> ADP [cytosol] + H+ [cytosol] + Phosphate [cytosol] + Cold adapted KDO(2)-lipid (A) [periplasm]
   Genes: WP_081479730.1

21. Cold lipid A transport via vector (periplasm to extracellular)
   Cold adapted KDO(2)-lipid (A) [periplasm] -> Cold adapted KDO(2)-lipid (A) [extracellular space]

22. Galactosyltransferase LPS O antigen biosynthesis
   Undecaprenyl phosphate + UDPgalactose -> UMP + Undecaprenyl-diphosphate-galactose  (cytosol)

23. Rhamnosyl transferase LPS O antigen biosynthesis
   DTDP-L-rhamnose + Undecaprenyl-diphosphate-galactose -> DTDP + H+ + Undecaprenyl-diphosphate-galactose-rhamnose  (cytosol)

24. Mannosyl transferase LPS O antigen biosynthesis
   GDP-D-mannose + Undecaprenyl-diphosphate-galactose-rhamnose -> GDP + H+ + Undecaprenyl-diphosphate-galactose-rhamnose-mannose  (cytosol)

25. Abequosyl transferase LPS O antigen biosynthesis
   Undecaprenyl-diphosphate-galactose-rhamnose-mannose + CDP-abequose -> CDP + H+ + Undecaprenyl diphosphate galactose-rhamnose-mannose-abequose  (cytosol)

Genes: WP_010100235.1, WP_010100233.1, WP_040892926.1, WP_010101567.1, WP_010100243.1, WP_081479730.1, WP_029554396.1, WP_029554222.1, WP_081479863.1, WP_010101484.1, WP_010105092.1, WP_010105094.1, WP_010106486.1, WP_010105971.1, WP_010100042.1, WP_010100980.1

Subsystem: Lipopolysaccharide Biosynthesis / Recycling